A KEGG organism pathway
Organism: Moschus berezovskii (Chinese forest musk deer) (Eukaryotes > Animals > Mammals > Artiodactyla)
Derived from the reference map by orthology, which does not show that the pathway is active here.

Reactions:
* Phosphatidylcholine => Linoleate. Phosphatidylcholine + H2O <=> 1-Acyl-sn-glycero-3-phosphocholine + Linoleate (R07064, EC 3.1.1.4). Catalysed by secretory phospholipase A2: PLA2G2F (129537646), PLA2G2C (129537648), PLA2G2D (129537649), PLA2G5 (129537650), PLA2G2E (129537651), PLA2G2A (129537652), PLA2G3 (129542734), PLA2G1B (129542877), PLA2G12B (129555727), PLA2G12A (129561895), 129564558; phospholipase B1, membrane-associated: PLB1 (129539607); cytosolic phospholipase A2: PLA2G4A (129551278), PLA2G4B (129562601), 129562711, PLA2G4D (129563204), PLA2G4F (129563217), PLA2G4E (129563236); calcium-independent phospholipase A2: PLA2G6 (129536476); HRAS-like suppressor 3: PLAAT3 (129548839).
* Linoleate => (9Z,11E)-(13S)-13-Hydroperoxyoctadeca-9,11-dienoic acid. Linoleate + Oxygen <=> (9Z,11E)-(13S)-13-Hydroperoxyoctadeca-9,11-dienoic acid (R03626, EC 1.13.11.33). Catalysed by arachidonate 15-lipoxygenase: 129542456.
* Linoleate => 9(10)-EpOME. Linoleate + Oxygen + NADPH + H+ <=> 9(10)-EpOME + NADP+ + H2O (R07055, EC 1.14.14.1, 1.14.14.-). Catalysed by cytochrome P450 family 1 subfamily A2: 129550128; cytochrome P450 family 2 subfamily C: 129555150, 129555520, 129555964, 129555969, 129555971, 129555972, 129555974, 129555975; cytochrome P450 family 2 subfamily E1: CYP2E1 (129555934); cytochrome P450 family 2 subfamily J: 129540345, 129540908, 129540938, 129541372, 129541501; cytochrome P450 family 3 subfamily A: 129545708, 129545709, 129545710, 129545713, 129545715.
* Linoleate => 12(13)-EpOME. Linoleate + Oxygen + NADPH + H+ <=> 12(13)-EpOME + NADP+ + H2O (R07056, EC 1.14.14.1, 1.14.14.-). Catalysed by cytochrome P450 family 1 subfamily A2: 129550128; cytochrome P450 family 2 subfamily C: 129555150, 129555520, 129555964, 129555969, 129555971, 129555972, 129555974, 129555975; cytochrome P450 family 2 subfamily E1: CYP2E1; cytochrome P450 family 2 subfamily J: 129540345, 129540908, 129540938, 129541372, 129541501; cytochrome P450 family 3 subfamily A: 129545708, 129545709, 129545710, 129545713, 129545715.

This pathway is Linoleic acid metabolism - Moschus berezovskii (Chinese forest musk deer).
KEGG pathway mbez00591
Class: Metabolism > Lipid metabolism
